# A6IRQ8
Organism: Rattus norvegicus (translated from human by orthology)
Evidence: text mining, prediction, high-throughput screens or automatic expansion of pathway diagrams; not curated as such by hand
Identifier: A6IRQ8

Text-mined or predicted regulation:
1. Nr1h4 induces transcription of A6IRQ8 [ExTRI; PMID 16357058, 17177110, 19059462]
2. Nr5a2 (Nuclear receptor subfamily 5 group A member 2) induces transcription of A6IRQ8 [ExTRI; PMID 16357058, 18403943]
3. Nr0b2 (Nuclear receptor subfamily 0 group B member 2) represses transcription of A6IRQ8 [ExTRI, GEREDB; PMID 16357058]
4. Nr1h3 induces transcription of A6IRQ8 [ExTRI, GEREDB; PMID 17177110]